Pathway: Glycosphingolipid biosynthesis - lacto and neolacto series - Zalophus californianus (California sea lion)
KEGG pathway zca00601
Organism: Zalophus californianus (California sea lion) (Eukaryotes > Animals > Mammals > Carnivora)
Genes are placed on KEGG's reference pathway by orthology. The organism may not use every step.
Class: Metabolism > Glycan biosynthesis and metabolism

[Glycosphingolipid biosynthesis, lacto-series, LacCer => Lc4Cer (module M00070, complete in this genome)]
(1) Lactosylceramide => Lc3Cer. UDP-N-acetyl-D-glucosamine + Lactosylceramide <=> UDP + Lc3Cer (R05971, EC 2.4.1.206). Catalysed by beta-1,3-N-acetylglucosaminyltransferase 5: B3GNT5 (113916714).
(2) Lc3Cer => Lc4Cer. UDP-D-galactose + Lc3Cer <=> UDP + Lc4Cer (R06006, EC 2.4.1.86). Catalysed by beta-1,3-galactosyltransferase 5: B3GALT5 (113918908); beta-1,3-galactosyltransferase 1: B3GALT1 (113920926); beta-1,3-galactosyltransferase 2: B3GALT2 (113931869).

[Further reactions]
* Lc3Cer => Paragloboside. UDP-D-galactose + Lc3Cer <=> UDP + Paragloboside (R05977, EC 2.4.1.275, 2.4.1.-). Catalysed by beta-1,4-galactosyltransferase 1: B4GALT1 (113934251); beta-1,4-galactosyltransferase 2: B4GALT2 (113932173); beta-1,4-galactosyltransferase 3: B4GALT3 (113932203), 113935849; beta-1,4-galactosyltransferase 4: B4GALT4 (113917141).
* Lc4Cer => 3'-isoLM1. CMP-N-acetylneuraminate + Lc4Cer <=> CMP + 3'-isoLM1 (R06153, EC 2.4.3.6). Catalysed by N-acetyllactosaminide alpha-2,3-sialyltransferase (sialyltransferase 6): ST3GAL3 (113936977); beta-galactoside alpha-2,3-sialyltransferase (sialyltransferase 4C): ST3GAL4 (113914774).
* 3'-isoLM1 => Fuc-3'-isoLM1. GDP-L-fucose + 3'-isoLM1 <=> GDP + Fuc-3'-isoLM1 (R06165, EC 2.4.1.65). Catalysed by galactoside 3(4)-fucosyltransferase 3: 113916121.
* Lc4Cer => Fuc-Lc4Cer. GDP-L-fucose + Lc4Cer <=> GDP + Fuc-Lc4Cer (R06155, EC 2.4.1.65). Catalysed by galactoside 3(4)-fucosyltransferase 3: 113916121.
* Lc4Cer => IV2Fuc-Lc4Cer. GDP-L-fucose + Lc4Cer <=> GDP + IV2Fuc-Lc4Cer (R06156, EC 2.4.1.69). Catalysed by galactoside 2-L-fucosyltransferase 1/2: FUT2 (113935287), 113936331, FUT1 (113936763).
* IV2Fuc-Lc4Cer => IV2Fuc,III4Fuc-Lc4Cer. GDP-L-fucose + IV2Fuc-Lc4Cer <=> GDP + IV2Fuc,III4Fuc-Lc4Cer (R06163, EC 2.4.1.65). Catalysed by galactoside 3(4)-fucosyltransferase 3: 113916121.
* IV2Fuc-Lc4Cer => Type IA glycolipid. UDP-N-acetyl-D-galactosamine + IV2Fuc-Lc4Cer <=> UDP + Type IA glycolipid (R06167, EC 2.4.1.40). Catalysed by histo-blood group ABO system transferase: 113908490, ABO (113912178), 113933904, 113939818, 118356212, 118356899, 118357368.
* Type IA glycolipid => ALeb glycolipid. GDP-L-fucose + Type IA glycolipid <=> GDP + ALeb glycolipid (R06162, EC 2.4.1.65). Catalysed by galactoside 3(4)-fucosyltransferase 3: 113916121.
* IV2Fuc-Lc4Cer => Type IB glycolipid. UDP-D-galactose + IV2Fuc-Lc4Cer <=> UDP + Type IB glycolipid (R06168, EC 2.4.1.37). Catalysed by histo-blood group ABO system transferase: 113908490, ABO, 113933904, 113939818, 118356212, 118356899, 118357368.
* Type IB glycolipid => BLeb glycolipid. GDP-L-fucose + Type IB glycolipid <=> GDP + BLeb glycolipid (R06164, EC 2.4.1.65). Catalysed by galactoside 3(4)-fucosyltransferase 3: 113916121.
* Lc4Cer => (Gal)3 (Glc)1 (GlcNAc)1 (Cer)1. UDP-D-galactose + Lc4Cer <=> UDP + G00038 (R06169, EC 2.4.1.87). Catalysed by N-acetyllactosaminide 3-alpha-galactosyltransferase: GGTA1 (113934462).
* (Gal)3 (Glc)1 (GlcNAc)1 (Cer)1 => Type IB glycolipid. GDP-L-fucose + G00038 <=> GDP + Type IB glycolipid (R06170, EC 2.4.1.69). Catalysed by galactoside 2-L-fucosyltransferase 1/2: FUT2, 113936331, FUT1.
* Paragloboside => nLc5Cer. UDP-N-acetyl-D-glucosamine + Paragloboside <=> UDP + nLc5Cer (R05975, EC 2.4.1.149). Catalysed by N-acetyllactosaminide beta-1,3-N-acetylglucosaminyltransferase: B3GNT2 (113936914); beta-1,3-N-acetylglucosaminyltransferase 3: B3GNT3 (113917507); beta-1,3-N-acetylglucosaminyltransferase 4: B3GNT4 (113913239).
* nLc5Cer => nLc6Cer. UDP-D-galactose + nLc5Cer <=> UDP + nLc6Cer (R06033, EC 2.4.1.-). Catalysed by beta-1,4-galactosyltransferase 1: B4GALT1; beta-1,4-galactosyltransferase 3: B4GALT3, 113935849; beta-1,4-galactosyltransferase 4: B4GALT4.
* nLc6Cer => nLc7Cer. UDP-N-acetyl-D-glucosamine + nLc6Cer <=> UDP + nLc7Cer (R05974, EC 2.4.1.149). Catalysed by N-acetyllactosaminide beta-1,3-N-acetylglucosaminyltransferase: B3GNT2; beta-1,3-N-acetylglucosaminyltransferase 3: B3GNT3.
* nLc6Cer => VI2Fuc-nLc6. GDP-L-fucose + nLc6Cer <=> GDP + VI2Fuc-nLc6 (R06035, EC 2.4.1.69). Catalysed by galactoside 2-L-fucosyltransferase 1/2: FUT2, 113936331, FUT1.
* VI2Fuc-nLc6 => (Gal)3 (Glc)1 (GlcNAc)2 (LFuc)2 (Cer)1. GDP-L-fucose + VI2Fuc-nLc6 <=> GDP + G00081 (R06076, EC 2.4.1.152, 2.4.1.65). Catalysed by galactoside 3(4)-fucosyltransferase 3: 113916121; 4-galactosyl-N-acetylglucosaminide 3-alpha-L-fucosyltransferase: FUT9 (113927423); galactoside alpha-1,3-fucosyltransferase 4: FUT4 (113914993).
* (Gal)3 (Glc)1 (GlcNAc)2 (LFuc)2 (Cer)1 => Trifucosyl Lewis y. GDP-L-fucose + G00081 <=> GDP + Trifucosyl Lewis y (R06227, EC 2.4.1.152, 2.4.1.65, 2.4.1.-). Catalysed by galactoside 3(4)-fucosyltransferase 3: 113916121; 4-galactosyl-N-acetylglucosaminide 3-alpha-L-fucosyltransferase: FUT9; galactoside alpha-1,3-fucosyltransferase 4: FUT4.
* VI2Fuc-nLc6 => (Gal)4 (Glc)1 (GlcNAc)2 (LFuc)1 (Cer)1. UDP-D-galactose + VI2Fuc-nLc6 <=> UDP + G00083 (R06190, EC 2.4.1.37). Catalysed by histo-blood group ABO system transferase: 113908490, ABO, 113933904, 113939818, 118356212, 118356899, 118357368.
* VI2Fuc-nLc6 => (Gal)3 (GalNAc)1 (Glc)1 (GlcNAc)2 (LFuc)1 (Cer)1. UDP-N-acetyl-D-galactosamine + VI2Fuc-nLc6 <=> UDP + G00072 (R06193, EC 2.4.1.40). Catalysed by histo-blood group ABO system transferase: 113908490, ABO, 113933904, 113939818, 118356212, 118356899, 118357368.
* nLc6Cer => VI3NeuAc-nLc6Cer. CMP-N-acetylneuraminate + nLc6Cer <=> CMP + VI3NeuAc-nLc6Cer (R06037, EC 2.4.3.6). Catalysed by N-acetyllactosaminide alpha-2,3-sialyltransferase (sialyltransferase 10): ST3GAL6 (113915909).
* nLc6Cer => V3Fuc-nLc6Cer. GDP-L-fucose + nLc6Cer <=> GDP + V3Fuc-nLc6Cer (R06038, EC 2.4.1.152, 2.4.1.65, 2.4.1.-). Catalysed by galactoside 3(4)-fucosyltransferase 3: 113916121; 4-galactosyl-N-acetylglucosaminide 3-alpha-L-fucosyltransferase: FUT9; galactoside alpha-1,3-fucosyltransferase 4: FUT4.
* V3Fuc-nLc6Cer => V3Fuc,III3Fuc-nLc6Cer. GDP-L-fucose + V3Fuc-nLc6Cer <=> GDP + V3Fuc,III3Fuc-nLc6Cer (R06221, EC 2.4.1.152, 2.4.1.65, 2.4.1.-). Catalysed by galactoside 3(4)-fucosyltransferase 3: 113916121; 4-galactosyl-N-acetylglucosaminide 3-alpha-L-fucosyltransferase: FUT9; galactoside alpha-1,3-fucosyltransferase 4: FUT4.
* nLc6Cer => (Gal)3 (Glc)1 (GlcNAc)3 (Cer)1. UDP-N-acetyl-D-glucosamine + nLc6Cer <=> UDP + G00077 (R06189, EC 2.4.1.150). Catalysed by N-acetyllactosaminide beta-1,6-N-acetylglucosaminyltransferase: GCNT2 (113926599).
* nLc6Cer => III3Fuc-nLc6Cer. GDP-L-fucose + nLc6Cer <=> GDP + III3Fuc-nLc6Cer (R06230, EC 2.4.1.152, 2.4.1.65, 2.4.1.-). Catalysed by galactoside 3(4)-fucosyltransferase 3: 113916121; 4-galactosyl-N-acetylglucosaminide 3-alpha-L-fucosyltransferase: FUT9; galactoside alpha-1,3-fucosyltransferase 4: FUT4.
* Paragloboside => IV3Gala-nLc4-Cer. UDP-D-galactose + Paragloboside <=> UDP + IV3Gala-nLc4-Cer (R05978, EC 2.4.1.87). Catalysed by N-acetyllactosaminide 3-alpha-galactosyltransferase: GGTA1.
* IV3Gala-nLc4-Cer => Type II B antigen. GDP-L-fucose + IV3Gala-nLc4-Cer <=> GDP + Type II B antigen (R06027, EC 2.4.1.-). Catalysed by galactoside 2-L-fucosyltransferase 1/2: FUT2, 113936331, FUT1.
* Type II B antigen => III3,IV2Fuca,IV3Gala-nLc4-Cer. Type II B antigen + GDP-L-fucose <=> III3,IV2Fuca,IV3Gala-nLc4-Cer + GDP (R13174, EC 2.4.1.65). Catalysed by galactoside 3(4)-fucosyltransferase 3: 113916121.
* Paragloboside => IV2Fuc-nLc4Cer. GDP-L-fucose + Paragloboside <=> GDP + IV2Fuc-nLc4Cer (R06024, EC 2.4.1.69). Catalysed by galactoside 2-L-fucosyltransferase 1/2: FUT2, 113936331, FUT1.
* IV2Fuc-nLc4Cer => Type II B antigen. UDP-D-galactose + IV2Fuc-nLc4Cer <=> UDP + Type II B antigen (R06029, EC 2.4.1.37). Catalysed by histo-blood group ABO system transferase: 113908490, ABO, 113933904, 113939818, 118356212, 118356899, 118357368.
* IV2Fuc-nLc4Cer => III3,IV2Fuc-nLc4Cer. GDP-L-fucose + IV2Fuc-nLc4Cer <=> GDP + III3,IV2Fuc-nLc4Cer (R06095, EC 2.4.1.152, 2.4.1.65, 2.4.1.-). Catalysed by galactoside 3(4)-fucosyltransferase 3: 113916121; 4-galactosyl-N-acetylglucosaminide 3-alpha-L-fucosyltransferase: FUT9; galactoside alpha-1,3-fucosyltransferase 4: FUT4.
* IV2Fuc-nLc4Cer => Type II A antigen. UDP-N-acetyl-D-galactosamine + IV2Fuc-nLc4Cer <=> UDP + Type II A antigen (R06187, EC 2.4.1.40). Catalysed by histo-blood group ABO system transferase: 113908490, ABO, 113933904, 113939818, 118356212, 118356899, 118357368.
* Type II A antigen => III3,IV2Fuca,IV3GalNAca-nLc4-Cer. Type II A antigen + GDP-L-fucose <=> III3,IV2Fuca,IV3GalNAca-nLc4-Cer + GDP (R13173, EC 2.4.1.65). Catalysed by galactoside 3(4)-fucosyltransferase 3: 113916121.
* Paragloboside => III3Fuc-nLc4Cer. GDP-L-fucose + Paragloboside <=> GDP + III3Fuc-nLc4Cer (R06025, EC 2.4.1.152, 2.4.1.65, 2.4.1.-). Catalysed by galactoside 3(4)-fucosyltransferase 3: 113916121; 4-galactosyl-N-acetylglucosaminide 3-alpha-L-fucosyltransferase: FUT9; galactoside alpha-1,3-fucosyltransferase 4: FUT4.
* Paragloboside => Sialyl-3-paragloboside. CMP-N-acetylneuraminate + Paragloboside <=> CMP + Sialyl-3-paragloboside (R06026, EC 2.4.3.6). Catalysed by N-acetyllactosaminide alpha-2,3-sialyltransferase (sialyltransferase 10): ST3GAL6.
* Sialyl-3-paragloboside => 3',8'-LD1. CMP-N-acetylneuraminate + Sialyl-3-paragloboside <=> CMP + 3',8'-LD1 (R06032, EC 2.4.3.8). Catalysed by alpha-N-acetylneuraminate alpha-2,8-sialyltransferase (sialyltransferase 8A): ST8SIA1 (113922906).
* Sialyl-3-paragloboside => IV3NeuAc,III3Fuc-nLc4Cer. GDP-L-fucose + Sialyl-3-paragloboside <=> GDP + IV3NeuAc,III3Fuc-nLc4Cer (R06075, EC 2.4.1.65, 2.4.1.-). Catalysed by galactoside 3(4)-fucosyltransferase 3: 113916121; galactoside alpha-1,3-fucosyltransferase 4: FUT4; galactoside alpha-1,3-fucosyltransferase 7: FUT7 (113934616).
* Sialyl-3-paragloboside => IV4GalNAcb-SPG ganglioside. Sialyl-3-paragloboside + UDP-N-acetyl-D-galactosamine <=> IV4GalNAcb-SPG ganglioside + UDP (R13169, EC 2.4.1.165). Catalysed by beta-1,4-N-acetylgalactosaminyltransferase 2: B4GALNT2 (113908180).
* Paragloboside => IV4Gala-nLc4-Cer. UDP-D-galactose + Paragloboside <=> UDP + IV4Gala-nLc4-Cer (R11375, EC 2.4.1.228). Catalysed by lactosylceramide 4-alpha-galactosyltransferase: A4GALT (113921737).
* Paragloboside => PX2. UDP-N-acetyl-D-galactosamine + Paragloboside <=> UDP + PX2 (R11378, EC 2.4.1.79). Catalysed by galactosylgalactosylglucosylceramide beta-D-acetylgalactosaminyltransferase: B3GALNT1 (113918056).
* Gal-TypeIIA glycolipid => Type IIIH glycolipid. GDP-L-fucose + Gal-TypeIIA glycolipid <=> GDP + Type IIIH glycolipid (R06031, EC 2.4.1.69). Catalysed by galactoside 2-L-fucosyltransferase 1/2: FUT2, 113936331, FUT1.
* Type IIIH glycolipid => Type IIIA glycolipid. UDP-N-acetyl-D-galactosamine + Type IIIH glycolipid <=> UDP + Type IIIA glycolipid (R06197, EC 2.4.1.40). Catalysed by histo-blood group ABO system transferase: 113908490, ABO, 113933904, 113939818, 118356212, 118356899, 118357368.
* nLc8Cer => (Gal)4 (Glc)1 (GlcNAc)3 (LFuc)1 (Cer)1. GDP-L-fucose + nLc8Cer <=> GDP + G00084 (R06039, EC 2.4.1.152, 2.4.1.65, 2.4.1.-). Catalysed by galactoside 3(4)-fucosyltransferase 3: 113916121; 4-galactosyl-N-acetylglucosaminide 3-alpha-L-fucosyltransferase: FUT9; galactoside alpha-1,3-fucosyltransferase 4: FUT4.
* (Gal)4 (Glc)1 (GlcNAc)3 (LFuc)1 (Cer)1 => (Gal)4 (Glc)1 (GlcNAc)3 (LFuc)2 (Cer)1. GDP-L-fucose + G00084 <=> GDP + G00085 (R06222, EC 2.4.1.152, 2.4.1.65, 2.4.1.-). Catalysed by galactoside 3(4)-fucosyltransferase 3: 113916121; 4-galactosyl-N-acetylglucosaminide 3-alpha-L-fucosyltransferase: FUT9; galactoside alpha-1,3-fucosyltransferase 4: FUT4.
* (Gal)4 (Glc)1 (GlcNAc)3 (LFuc)2 (Cer)1 => (Gal)4 (Glc)1 (GlcNAc)3 (LFuc)3 (Cer)1. GDP-L-fucose + G00085 <=> GDP + G00086 (R06224, EC 2.4.1.152, 2.4.1.65, 2.4.1.-). Catalysed by galactoside 3(4)-fucosyltransferase 3: 113916121; 4-galactosyl-N-acetylglucosaminide 3-alpha-L-fucosyltransferase: FUT9; galactoside alpha-1,3-fucosyltransferase 4: FUT4.
* (Gal)4 (GalNAc)1 (Glc)1 (GlcNAc)2 (LFuc)1 (Cer)1 => (Gal)4 (GalNAc)1 (Glc)1 (GlcNAc)2 (LFuc)2 (Cer)1. GDP-L-fucose + G00073 <=> GDP + G00074 (R06041, EC 2.4.1.69). Catalysed by galactoside 2-L-fucosyltransferase 1/2: FUT2, 113936331, FUT1.
* (Gal)4 (GalNAc)1 (Glc)1 (GlcNAc)2 (LFuc)2 (Cer)1 => Type IIIAb. UDP-N-acetyl-D-galactosamine + G00074 <=> UDP + Type IIIAb (R06191, EC 2.4.1.40). Catalysed by histo-blood group ABO system transferase: 113908490, ABO, 113933904, 113939818, 118356212, 118356899, 118357368.
* GDP-L-fucose + iso-nLc8Cer <=> GDP + Monofucosyllactoisooctaosylceramide (R06085, EC 2.4.1.69). Catalysed by galactoside 2-L-fucosyltransferase 1/2: FUT2, 113936331, FUT1.
* GDP-L-fucose + Monofucosyllactoisooctaosylceramide <=> GDP + G00079 (R06086, EC 2.4.1.69). Catalysed by galactoside 2-L-fucosyltransferase 1/2: FUT2, 113936331, FUT1.
* GDP-L-fucose + iso-nLc8Cer <=> GDP + Monofucosyllactoisooctaosylceramide (R06089, EC 2.4.1.69). Catalysed by galactoside 2-L-fucosyltransferase 1/2: FUT2, 113936331, FUT1.
* GDP-L-fucose + Monofucosyllactoisooctaosylceramide <=> GDP + G00079 (R06090, EC 2.4.1.69). Catalysed by galactoside 2-L-fucosyltransferase 1/2: FUT2, 113936331, FUT1.

[Modules complete in this genome]
* Glycosphingolipid biosynthesis, lacto-series, LacCer => Lc4Cer (M00070)
* Glycosphingolipid biosynthesis, neolacto-series, LacCer => nLc4Cer (M00071)
